Phenylalanine metabolism in Roseomonas cervicalis ATCC 49957
Subsystem of AGORA2 Roseomonas cervicalis ATCC 49957, a genome-scale metabolic model of Roseomonas cervicalis ATCC 49957, version 2.01. It holds 12 reactions and 12 genes.

reaction | equation | compartment | EC | gene rule | PMID
DDPA: 3-deoxy-D-arabino-heptulosonate 7-phosphate synthetase | D-Erythrose 4-phosphate + H2O + Phosphoenolpyruvate -> 2-Dehydro-3-deoxy-D-arabino-heptonate 7-phosphate + phosphate | cytosol | 4.1.2.15 | unknown genes and HMPREF0731_RS03115 | -
DHQS: 3-dehydroquinate synthase | 2-Dehydro-3-deoxy-D-arabino-heptonate 7-phosphate -> 3-Dehydroquinate + phosphate | cytosol | 4.2.3.4 | HMPREF0731_RS09065 | -
DHQTi: 3-dehydroquinate dehydratase, irreversible | 3-Dehydroquinate -> 3-Dehydroshikimate + H2O | cytosol | 4.2.1.10 | HMPREF0731_RS12210 | -
SHK3Dr: shikimate dehydrogenase | 3-Dehydroshikimate + H+ + NADPH <-> NADP+ + Shikimate | cytosol | 1.1.1.25 | HMPREF0731_RS08915 or HMPREF0731_RS15855 | -
SHKK: shikimate kinase | ATP + Shikimate -> ADP + H+ + Shikimate 5-phosphate | cytosol | 2.7.1.71 | - | -
PSCVT: 3-phosphoshikimate 1-carboxyvinyltransferase | Phosphoenolpyruvate + Shikimate 5-phosphate <-> 5-O-(1-Carboxyvinyl)-3-phosphoshikimate + phosphate | cytosol | 2.5.1.19 | HMPREF0731_RS14055 | -
CHORS: chorismate synthase | 5-O-(1-Carboxyvinyl)-3-phosphoshikimate -> chorismate + phosphate | cytosol | 4.2.3.5 | HMPREF0731_RS14710 | -
LARGNAT: L-arogenate:2-oxoglutarate aminotransferase | L-Arogenate + Oxaloacetate <-> L-aspartate + Prephenate | cytosol | 2.6.1.57 | HMPREF0731_RS06840 | -
PPNDH: prephenate dehydratase | H+ + Prephenate -> CO2 + H2O + keto-phenylpyruvate | cytosol | 4.2.1.51 | HMPREF0731_RS13805 | -
PHETA1: Phenylalanine Transaminase | 2-Oxoglutarate + L-phenylalanine <-> L-glutamate + keto-phenylpyruvate | cytosol | 2.6.1.1, 2.6.1.42, 2.6.1.5, 2.6.1.57, 2.6.1.58, 2.6.1.9 | unknown gene and HMPREF0731_RS06840 | -
PPOR: Phenylpyruvate:Oxygen Oxidoreductase (Hydroxylating, Decarboxylating) | O2 + keto-phenylpyruvate -> 2-Hydroxyphenylacetate + CO2 | cytosol | 1.13.11.27 | HMPREF0731_RS16985 or HMPREF0731_RS08905 | -
OP4ENH: 2-oxopent-4-enoate hydratase | H2O + 2-Oxopent-4-enoate -> 4-Hydroxy-2-oxopentanoate | cytosol | 4.2.1.80 | HMPREF0731_RS17660 | -

Genes: HMPREF0731_RS14710, HMPREF0731_RS03115, HMPREF0731_RS09065, HMPREF0731_RS12210, HMPREF0731_RS06840, HMPREF0731_RS17660, HMPREF0731_RS13805, HMPREF0731_RS16985, HMPREF0731_RS08905, HMPREF0731_RS14055, HMPREF0731_RS08915, HMPREF0731_RS15855